# Longevity regulating pathway - multiple species - Macaca thibetana thibetana (Pere David's macaque)
KEGG pathway mthb04213
Organism: Macaca thibetana thibetana (Pere David's macaque) (Eukaryotes > Animals > Mammals > Primates)
Derived from the reference map by orthology, which does not show that the pathway is active here.
Class: Organismal Systems > Aging

## Interactions and regulation (reference wiring, genes placed by orthology)
  Key: -> activation, -| inhibition, => induced expression, =| repressed expression, --- binding, -+- dissociation, ..> indirect effect, -/- lost interaction, ... state change.
  INS -> INSR
  INSR -> IRS1/IRS2/IRS4
  IRS1/IRS2/IRS4 -> PIK3CA group (PIK3CA, PIK3CB, PIK3CD, PIK3R2, PIK3R1, PIK3R3)
  PIK3CA group -> Phosphatidylinositol-3,4,5-trisphosphate
  Phosphatidylinositol-3,4,5-trisphosphate -> AKT2/AKT3/AKT1
  AKT2/AKT3/AKT1 -> ADCY1 group (ADCY1, ADCY2, ADCY3, ADCY4, ADCY5, ADCY6, ADCY7, ADCY8, ADCY9)
  AKT2/AKT3/AKT1 -| FOXO1/FOXO3 (phosphorylation)
  AKT2/AKT3/AKT1 -> MTOR/RPTOR/AKT1S1 (phosphorylation)
  AKT2/AKT3/AKT1 -> PRKAA2 group (PRKAA2, PRKAA1, PRKAB1, PRKAB2, PRKAG1, PRKAG3, PRKAG2) (indirect effect)
  ADCY1 group -> 3',5'-Cyclic AMP
  3',5'-Cyclic AMP -> PRKACG/PRKACA/PRKACB
  PRKACG/PRKACA/PRKACB -| FOXO1/FOXO3 (phosphorylation)
  FOXO1/FOXO3 => SOD2; CAT; ATG5
  PRKAA2 group -| MTOR/RPTOR/AKT1S1
  MTOR/RPTOR/AKT1S1 -> RPS6KB1/126935360 [RPS6KB] (phosphorylation)
  IGF1 -> IGF1R
  IGF1R -> HRAS/KRAS/NRAS
  HRAS/KRAS/NRAS -> PIK3CA group
  INS/IGF1 -> IGF1R
  IGF1R -> IRS1; PIK3CA group
  IRS1 -> PIK3CA group
  AKT2/AKT3/AKT1 -| FOXO3 (phosphorylation)
  AKT2/AKT3/AKT1 -> MTOR/RPTOR (phosphorylation)
  FOXO3 => SOD2/SOD1; HSPA8 group (HSPA8, HSPA1B, HSPA1L, CRYAB, 126943192 [HSPA1_6_8], 126953204 [HSPA1_6_8])
  MTOR/RPTOR -> RPS6KB1/126935360 [RPS6KB] (phosphorylation)
  SIRT1 -> FOXO1/FOXO3
  PRKAA2 group -| MTOR/RPTOR
  HDAC2/HDAC1 -| SIRT1 (indirect effect)
  INSR -> IRS1; PIK3CA/PIK3CB/PIK3CD
  IRS1 -> PIK3CA/PIK3CB/PIK3CD
  PIK3CA/PIK3CB/PIK3CD -> Phosphatidylinositol-3,4,5-trisphosphate
  RPS6KB1/126935360 [RPS6KB] -| FOXA2
  FOXA2 => SOD2; CAT
  FOXO3 => SOD2; CAT
  SIRT1 -> FOXO3

## Genes
  PIK3CA (126947557): phosphatidylinositol 4,5-bisphosphate 3-kinase catalytic subunit alpha isoform [K00922; EC 2.7.1.153]
  PIK3CB (126948170): phosphatidylinositol 4,5-bisphosphate 3-kinase catalytic subunit beta isoform [K00922; EC 2.7.1.153]
  PIK3CD (126952893): phosphatidylinositol 4,5-bisphosphate 3-kinase catalytic subunit delta isoform isoform X1 [K00922; EC 2.7.1.153]
  PIK3R2 (126942202): phosphatidylinositol 3-kinase regulatory subunit beta isoform X1 [K02649]
  PIK3R1 (126956531): phosphatidylinositol 3-kinase regulatory subunit alpha isoform X1 [K02649]
  PIK3R3 (126961422): phosphatidylinositol 3-kinase regulatory subunit gamma isoform X1 [K02649]
  HRAS (126935869): GTPase HRas isoform X1 [K02833]
  HSPA8 (126934789): heat shock cognate 71 kDa protein [K03283]
  126943192: LOW QUALITY PROTEIN: heat shock cognate 71 kDa protein-like [K03283]
  HSPA1B (126953203): heat shock 70 kDa protein 1B [K03283]
  126953204: LOW QUALITY PROTEIN: heat shock 70 kDa protein 1A-like [K03283]
  HSPA1L (126953205): heat shock 70 kDa protein 1-like [K03283]
  CLPB (126935043): ATP-dependent Clp protease ATP-binding subunit ClpB [K03695]
  CAT (126936228): catalase [K03781; EC 1.11.1.6]
  PRKACG (126937647): cAMP-dependent protein kinase catalytic subunit gamma [K04345; EC 2.7.11.11]
  PRKACA (126942437): cAMP-dependent protein kinase catalytic subunit alpha isoform X1 [K04345; EC 2.7.11.11]
  PRKACB (126963591): cAMP-dependent protein kinase catalytic subunit beta isoform X1 [K04345; EC 2.7.11.11]
  AKT2 (126942032): RAC serine/threonine-protein kinase [K04456; EC 2.7.11.1]
  AKT3 (126943096): RAC serine/threonine-protein kinase [K04456; EC 2.7.11.1]
  AKT1 (126959416): RAC serine/threonine-protein kinase [K04456; EC 2.7.11.1]
  INS (126935873): insulin isoform X1 [K04526]
  INSR (126942469): insulin receptor isoform X1 [K04527; EC 2.7.10.1]
  SOD2 (126953664): superoxide dismutase, Fe-Mn family [K04564; EC 1.15.1.1]
  SOD1 (126951704): superoxide dismutase [Cu-Zn] [K04565; EC 1.15.1.1]
  126935360: ribosomal protein S6 kinase beta [K04688; EC 2.7.11.1]
  RPS6KB1 (126939388): ribosomal protein S6 kinase beta [K04688; EC 2.7.11.1]
  IGF1R (126959327): insulin-like growth factor 1 receptor isoform X1 [K05087; EC 2.7.10.1]
  IGF1 (126931779): insulin-like growth factor I isoform X1 [K05459]
  HDAC2 (126952258): histone deacetylase 2 [K06067; EC 3.5.1.98]
  HDAC1 (126957492): histone deacetylase 1 [K06067; EC 3.5.1.98]
  IRS2 (126940155): insulin receptor substrate 2 [K07187]
  PRKAA2 (126932625): 5'-AMP-activated protein kinase catalytic subunit alpha-2 isoform X1 [K07198; EC 2.7.11.31]
  PRKAA1 (126956450): 5'-AMP-activated protein kinase catalytic subunit alpha-1 isoform X1 [K07198; EC 2.7.11.31]
  PRKAB1 (126930676): 5'-AMP-activated protein kinase, regulatory beta subunit [K07199]
  PRKAB2 (126932421): 5'-AMP-activated protein kinase, regulatory beta subunit [K07199]
  PRKAG1 (126930179): 5'-AMP-activated protein kinase, regulatory gamma subunit [K07200]
  PRKAG3 (126932994): 5'-AMP-activated protein kinase, regulatory gamma subunit [K07200]
  PRKAG2 (126951597): 5'-AMP-activated protein kinase, regulatory gamma subunit [K07200]
  FOXO1 (126940335): forkhead box protein O1 [K07201]
  MTOR (126952739): serine/threonine-protein kinase mTOR [K07203; EC 2.7.11.1]
  RPTOR (126939145): regulatory-associated protein of mTOR [K07204]
  KRAS (126931572): GTPase KRas [K07827]
  NRAS (126930824): GTPase NRas [K07828]
  FOXA2 (126929296): forkhead box protein A2, hepatocyte nuclear factor 3-beta [K08035]
  ADCY1 (126950155): adenylate cyclase 1 [K08041; EC 4.6.1.1]
  ADCY2 (126956053): adenylate cyclase 2 [K08042; EC 4.6.1.1]
  ADCY3 (126933644): adenylate cyclase 3 [K08043; EC 4.6.1.1]
  ADCY4 (126958798): adenylate cyclase 4 [K08044; EC 4.6.1.1]
  ADCY5 (126949094): adenylate cyclase 5 [K08045; EC 4.6.1.1]
  ADCY6 (126930150): adenylate cyclase 6 [K08046; EC 4.6.1.1]
  ADCY7 (126944901): adenylate cyclase 7 [K08047; EC 4.6.1.1]
  ADCY8 (126961343): adenylate cyclase 8 [K08048; EC 4.6.1.1]
  ADCY9 (126944580): adenylate cyclase 9 [K08049; EC 4.6.1.1]
  ATG5 (126952311): autophagy protein 5 isoform X1 [K08339]
  FOXO3 (126953626): forkhead box protein O3 [K09408]
  CRYAB (126935806): crystallin, alpha B [K09542]
  SIRT1 (126962950): NAD-dependent protein deacetylase sirtuin-1 isoform X1 [K11411; EC 2.3.1.286]
  IRS1 (126932885): insulin receptor substrate 1 [K16172]
  AKT1S1 (126943131): proline-rich AKT1 substrate 1 isoform X1 [K16184]
  IRS4 (126945702): insulin receptor substrate 4 [K17446]
